Dimethylallyl diphosphate biosynthesis in Alkalibacter saccharofermentans DSM 14828

Class: Isoprenoid biosynthesis. Proteins placed by automatic annotation (unreviewed entries).

Sub-pathway: dimethylallyl diphosphate from (2E)-4-hydroxy-3-methylbutenyl diphosphate
Step 1 of 1: 4-hydroxy-3-methylbut-2-enyl diphosphate reductase (EC 1.17.7.4). Genes: ispH (SAMN02746064_01960, A0A1M4Z5F1)
  isopentenyl diphosphate + 2 oxidized [2Fe-2S]-[ferredoxin] + H2O = (2E)-4-hydroxy-3-methylbut-2-enyl diphosphate + 2 reduced [2Fe-2S]-[ferredoxin] + 2 H(+) [RHEA:24488]
  dimethylallyl diphosphate + 2 oxidized [2Fe-2S]-[ferredoxin] + H2O = (2E)-4-hydroxy-3-methylbut-2-enyl diphosphate + 2 reduced [2Fe-2S]-[ferredoxin] + 2 H(+) [RHEA:24825]
